Membrane bioenergetics in Propionicicella superfundia DSM 22317
Subsystem of EMBL GEMs Propionicicella superfundia DSM 22317, a genome-scale metabolic model of Propionicicella superfundia DSM 22317. It holds 3 reactions and 1 gene.
The model file names no subsystems; reactions are grouped by the subsystem or pathway that their identifiers have in BiGG, VMH, KEGG or MetaCyc, so a group may be only a fragment of its pathway.

1. Menaquinol oxidase  71 protons
   2 H+ [cytosol] + 0.5 O2 [cytosol] + Menaquinol 7 [cytosol] => H2O [cytosol] + 2 H+ [extracellular space] + Menaquinone 7 [cytosol]

2. NADH dehydrogenase  Menaquinone 7  no proton
   H+ + NADH + Menaquinone 7 => NAD+ + Menaquinol 7  (cytosol)
   Genes: WP_051208479.1

3. Menauinol oxidase  72 protons
   4 H+ [cytosol] + 0.5 O2 [cytosol] + Menaquinol 7 [cytosol] => H2O [cytosol] + 4 H+ [extracellular space] + Menaquinone 7 [cytosol]